# Lipid metabolism > glycerolipid biosynthesis > phosphatidylethanolamine > mitochondrial phosphatidylserine decarboxylation pathway > phosphatidylserine-transfer-dependent route > UPS2-Mdm35 phospholipid transfer complex > component Mdm35

Organism: Daucus carota
Source: MapMan bin assignment (PLAZA 5.0)

Genes assigned to this bin (1):
- DCAR_003142

Identifier: 5.2.4.3.1.1.2
Parent bin: Lipid metabolism > glycerolipid biosynthesis > phosphatidylethanolamine > mitochondrial phosphatidylserine decarboxylation pathway > phosphatidylserine-transfer-dependent route > UPS2-Mdm35 phospholipid transfer complex
